Coenzyme A biosynthesis in Pseudomonas panipatensis

Class: Cofactor biosynthesis. Proteins placed by automatic annotation (unreviewed entries).

Sub-pathway: CoA from (R)-pantothenate
Step 1 of 5: pantothenate kinase (EC 2.7.1.33). Genes: coaX (SAMN05216272_1256, A0A1G8NCL7)
  (R)-pantothenate + ATP = (R)-4'-phosphopantothenate + ADP + H(+) [RHEA:16373]
Step 3 of 5: phosphopantothenoylcysteine decarboxylase (EC 4.1.1.36); phosphopantothenate--cysteine ligase (CTP) (EC 6.3.2.5). Genes: coaBC (SAMN05216272_10848, A0A1G8JT01)
  N-[(R)-4-phosphopantothenoyl]-L-cysteine + H(+) = (R)-4'-phosphopantetheine + CO2 [RHEA:16793]
  (R)-4'-phosphopantothenate + L-cysteine + CTP = N-[(R)-4-phosphopantothenoyl]-L-cysteine + CMP + diphosphate + H(+) [RHEA:19397]
Step 4 of 5: pantetheine-phosphate adenylyltransferase (EC 2.7.7.3). Genes: coaD (SAMN05216272_107168, A0A1G8J5L8)
  (R)-4'-phosphopantetheine + ATP + H(+) = 3'-dephospho-CoA + diphosphate [RHEA:19801]
Step 5 of 5: dephospho-CoA kinase (EC 2.7.1.24). Genes: coaE (SAMN05216272_11426, A0A1G8M9G2)
  3'-dephospho-CoA + ATP = ADP + CoA + H(+) [RHEA:18245]
